One subsystem of Gut microbiome atlas model msp_0918, a genome-scale metabolic model of unclassified Prevotella (metagenomic species pangenome msp_0918): 24 reactions.
The model file names no subsystems; reactions are grouped by the subsystem or pathway that their identifiers have in BiGG, VMH, KEGG or MetaCyc, so a group may be only a fragment of its pathway.

1. serine O-acetyltransferase, EC 2.3.1.30
   Acetyl-CoA + L-Serine -> CoA + O-Acetyl-L-serine  (cytosol)

2. O3-Acetyl-L-serine acetate-lyase (adding hydrogen sulfide), EC 2.5.1.47, 2.5.1.65, 4.2.99.8
   H2S + O-Acetyl-L-serine -> Acetate + H+ + L-Cysteine  (cytosol)

3. L-Cysteine L-homocysteine-lyase (deaminating), EC 4.1.99.1, 4.4.1.1, 4.4.1.8
   H2O + L-Cysteine -> NH3 + Pyruvate + H2S  (cytosol)

4. L-Cystine Lysteine-lyase (deaminating), EC 4.4.1.1, 4.4.1.8
   H2O + L-Cystine <-> NH3 + Pyruvate + Thiocysteine  (cytosol)

5. 3-sulfolactate bisulfite-lyase, EC 4.4.1.24
   3-Sulfolactate <-> Pyruvate + Sulfite  (cytosol)

6. O-Acetyl-L-homoserine acetate-lyase (adding methanethiol), EC 2.5.1.49, 4.2.99.8, 4.2.99.10
   H2S + O-Acetyl-L-homoserine -> Acetate + H+ + Homocysteine  (cytosol)

7. 5-Methyltetrahydrofolate:L-homocysteine S-methyltransferase, EC 2.1.1.13, 2.1.1.14
   5-Methyltetrahydrofolate + Homocysteine -> L-Methionine + Tetrahydrofolate  (cytosol)

8. ATP:L-methione S-adenosyltransferase, EC 2.5.1.6
   H2O + ATP + L-Methionine <-> Phosphate + PPi + S-Adenosyl-L-methionine  (cytosol)

9. S-Adenosyl-L-methionine:DNA (cytosine-5-)-methyltransferase, EC 2.1.1.37
   S-Adenosyl-L-methionine + DNA cytosine -> S-Adenosyl-homocysteine + H+ + DNA 5-methylcytosine  (cytosol)

10. S-Adenosyl-L-homocysteine homocysteinylribohydrolase, EC 3.2.2.9
   H2O + S-Adenosyl-homocysteine <-> Adenine + S-Ribosylhomocysteine  (cytosol)

11. Methylthioadenosine methylthioribohydrolase, EC 3.2.2.16, 3.2.2.9
   H2O + 5-Methylthioadenosine <-> Adenine + 5-Methylthio-D-ribose  (cytosol)

12. 2-keto-4-methylthiobutyrate transamination, EC 2.6.1.5, 2.6.1.57
   L-Glutamate + 4-methylthio 2-oxobutyrate <-> 2-Oxoglutarate + L-Methionine  (cytosol)

13. L-Cysteine:2-oxoglutarate aminotransferase, EC 2.6.1.3, 2.6.1.1
   2-Oxoglutarate + L-Cysteine <-> L-Glutamate + Mercaptopyruvate  (cytosol)

14. L-Cysteate:2-oxoglutarate aminotransferase, EC 2.6.1.1
   2-Oxoglutarate + L-Cysteate <-> L-Glutamate + 3-Sulfopyruvate  (cytosol)

15. 3-Sulfino-L-alanine:2-oxoglutarate aminotransferase, EC 2.6.1.1
   L-Glutamate + 3-Sulfinopyruvate -> 2-Oxoglutarate + 3-Sulfinoalanine  (cytosol)

16. 5-Methyltetrahydropteroyltri-L-glutamate:L-homocysteine, EC 2.1.1.14
   5-Methyltetrahydropteroyltri-L-glutamate + Homocysteine -> L-Methionine + Tetrahydropteroyltri-L-glutamate  (cytosol)

17. L-Cysteine:oxygen oxidoreductase, EC 1.13.11.20
   O2 + L-Cysteine -> H+ + 3-Sulfinoalanine  (cytosol)

18. L-Serine hydro-lyase (deaminating), EC 4.3.1.17
   L-Serine <-> H2O + Dehydroalanine  (cytosol)

19. Acetyl-CoA:L-homoserine O-acetyltransferase, EC 2.3.1.31
   Acetyl-CoA + L-Homoserine -> CoA + O-Acetyl-L-homoserine  (cytosol)

20. O-Acetyl-L-homoserine acetate-lyase (adding methanethiol), EC 2.5.1.49
   H2S2O3 + O-Acetyl-L-homoserine + trdrd -> Acetate + Sulfite + Homocysteine + trdox  (cytosol)

21. Succinyl-CoA:L-homoserine O-succinyltransferase, EC 2.3.1.46
   Succinyl-CoA + L-Homoserine -> CoA + O-Succinyl-L-homoserine  (cytosol)

22. S-Adenosylmethioninamine:putrescine 3-aminopropyltransferase, EC 2.5.1.16
   Putrescine + S-Adenosylmethioninamine -> H+ + 5-Methylthioadenosine + Spermidine  (cytosol)

23. S-Adenosylmethioninamine:putrescine 3-aminopropyltransferase, EC 2.5.1.16, 2.5.1.22
   Spermidine + S-Adenosylmethioninamine -> H+ + 5-Methylthioadenosine + Spermine  (cytosol)

24. L-cysteate bisulfite-lyase (deaminating), EC 4.4.1.25
   H2O + L-Cysteate -> NH3 + Pyruvate + Sulfite  (cytosol)

Subsystem: Cysteine and methionine metabolism